Glycolysis / Gluconeogenesis in Entomoplasma luminosum ATCC 49195
Subsystem of EMBL GEMs Entomoplasma luminosum ATCC 49195, a genome-scale metabolic model of Entomoplasma luminosum ATCC 49195. It holds 19 reactions and 19 genes.
The model file names no subsystems; reactions are grouped by the subsystem or pathway that their identifiers have in BiGG, VMH, KEGG or MetaCyc, so a group may be only a fragment of its pathway.

1. Alcohol dehydrogenase (ethanol, NADP) (ALCD2y), EC 1.1.1.1, 1.1.1.184, 1.1.1.2
   Ethanol + NADP+ <=> Acetaldehyde + H+ + NADPH  (cytosol)
   Genes: WP_025734340.1

2. Enolase (ENO), EC 4.2.1.11
   D-Glycerate 2-phosphate <=> H2O + Phosphoenolpyruvate  (cytosol)
   Genes: WP_025734765.1

3. Pyruvate kinase (PYK), EC 2.7.1.40
   ADP + H+ + Phosphoenolpyruvate => ATP + Pyruvate  (cytosol)
   Genes: WP_025734752.1

4. L-lactate dehydrogenase (LDH_L), EC 1.1.1.27
   L-Lactate + NAD+ <=> H+ + NADH + Pyruvate  (cytosol)
   Genes: WP_025734230.1

5. Pyruvate dehydrogenase (PDH), EC 2.3.1.12
   CoA + NAD+ + Pyruvate => Acetyl-CoA + CO2 + NADH  (cytosol)
   Genes: WP_025734501.1 and WP_025734502.1 and WP_084040391.1 and WP_084040393.1

6. Glucose 6 phosphate isomerase (G6PI3), EC 5.3.1.9
   Beta D glucose 6 phosphate <=> D-Fructose 6-phosphate  (cytosol)

7. Fructose 6-phosphate aldolase (F6PA), EC 4.1.2
   D-Fructose 6-phosphate <=> Dihydroxyacetone + Glyceraldehyde 3-phosphate  (cytosol)

8. Fructose-bisphosphate aldolase (FBA), EC 4.1.2.13
   D-Fructose 1,6-bisphosphate <=> Dihydroxyacetone phosphate + Glyceraldehyde 3-phosphate  (cytosol)
   Genes: WP_025734474.1

9. Triose-phosphate isomerase (TPI), EC 5.3.1.1
   Dihydroxyacetone phosphate <=> Glyceraldehyde 3-phosphate  (cytosol)
   Genes: WP_025734807.1

10. Glyceraldehyde-3-phosphate dehydrogenase (GAPD), EC 1.2.1.59
   Glyceraldehyde 3-phosphate + NAD+ + Phosphate <=> 3-Phospho-D-glyceroyl phosphate + H+ + NADH  (cytosol)
   Genes: WP_025734094.1

11. Glyceraldehyde-3-phosphate dehydrogenase (NAD(P)+) (phosphorylating) (GAPDi_nadp), EC 1.2.1.59
   3-Phospho-D-glyceroyl phosphate + H+ + NADPH => Glyceraldehyde 3-phosphate + NADP+ + Phosphate  (cytosol)

12. Phosphoglycerate kinase (PGK), EC 2.7.2.3
   3-Phospho-D-glycerate + ATP <=> 3-Phospho-D-glyceroyl phosphate + ADP  (cytosol)
   Genes: WP_025734095.1 or WP_025734807.1

13. Phosphofructokinase (PFK), EC 2.7.1.11
   ATP + D-Fructose 6-phosphate => ADP + D-Fructose 1,6-bisphosphate + H+  (cytosol)
   Genes: WP_025734753.1

14. Fructose-bisphosphatase (FBP), EC 3.1.3.11
   D-Fructose 1,6-bisphosphate + H2O => D-Fructose 6-phosphate + Phosphate  (cytosol)
   Genes: WP_025734518.1

15. Glucose-6-phosphate isomerase (PGI), EC 5.3.1.9
   D-Glucose 6-phosphate <=> D-Fructose 6-phosphate  (cytosol)
   Genes: WP_025734143.1

16. Glycine-cleavage complex (GCCc), EC 1.8.1.4
   NAD+ + Dihydrolipolprotein => H+ + NADH + Lipoylprotein  (cytosol)
   Genes: WP_084040391.1

17. Phosphoglycerate mutase (PGM), EC 5.4.2.12
   D-Glycerate 2-phosphate <=> 3-Phospho-D-glycerate  (cytosol)
   Genes: WP_025734809.1

18. Glucose-6-phosphate phosphatase (G6PP), EC 3.1.3.9
   D-Glucose 6-phosphate + H2O => D-Glucose + Phosphate  (cytosol)
   Genes: WP_025734475.1

19. Hexokinase (D-glucose:ATP) (HEX1), EC 2.7.1.2
   ATP + D-Glucose => ADP + D-Glucose 6-phosphate + H+  (cytosol)
   Genes: WP_025734537.1 or WP_025734538.1

Genes: WP_025734340.1, WP_025734765.1, WP_025734474.1, WP_025734518.1, WP_025734475.1, WP_025734094.1, WP_084040391.1, WP_025734537.1, WP_025734538.1, WP_025734230.1, WP_025734501.1, WP_025734502.1, WP_084040393.1, WP_025734753.1, WP_025734143.1, WP_025734095.1, WP_025734807.1, WP_025734809.1, WP_025734752.1